KDO(2)-lipid A biosynthesis in Rahnella sikkimica

Class: Glycolipid biosynthesis. Proteins placed by automatic annotation (unreviewed entries).

Sub-pathway: KDO(2)-lipid A from CMP-3-deoxy-D-manno-octulosonate and lipid IV(A)
Step 3 of 4: Kdo2-lipid IVA acyltransferase (EC 2.3.1.241). Genes: lpxL (BV494_09835, A0A2L1UQW6)
  an alpha-Kdo-(2->4)-alpha-Kdo-(2->6)-lipid IVA + a fatty acyl-[ACP] = an alpha-Kdo-(2->4)-alpha-Kdo-(2->6)-(acyl)-lipid IVA + holo-[ACP] [RHEA:69396]
Step 4 of 4: acyl-Kdo2-lipid IVA acyltransferase (EC 2.3.1.243). Genes: lpxM (BV494_04375, A0A2L1UMQ4)
  an alpha-Kdo-(2->4)-alpha-Kdo-(2->6)-(acyl)-lipid IVA + a fatty acyl-[ACP] = an alpha-Kdo-(2->4)-alpha-Kdo-(2->6)-lipid A + holo-[ACP] [RHEA:69400]

Not placed at a step:
Other members. Genes: acpP (BV494_09715, A0A2L1UQJ0)
